Galactose metabolism in Aphidius gifuensis

Class: Carbohydrate metabolism. Proteins placed by automatic annotation (unreviewed entries).

Member: aldose 1-epimerase (EC 5.1.3.3). Genes: HCN44_007617 (A0A834XJ55)
  alpha-D-glucose = beta-D-glucose [RHEA:10264]
  alpha-D-galactose = beta-D-galactose [RHEA:28675]
Member: UDP-glucose--hexose-1-phosphate uridylyltransferase (EC 2.7.7.12). Genes: HCN44_008453 (A0A835CNR0)
  alpha-D-galactose 1-phosphate + UDP-alpha-D-glucose = alpha-D-glucose 1-phosphate + UDP-alpha-D-galactose [RHEA:13989]
Member: UDP-glucose 4-epimerase (EC 5.1.3.2); UDP-N-acetylglucosamine 4-epimerase (EC 5.1.3.7). Genes: HCN44_004065 (A0A835CUR0)
  UDP-alpha-D-glucose = UDP-alpha-D-galactose [RHEA:22168]
  UDP-N-acetyl-alpha-D-glucosamine = UDP-N-acetyl-alpha-D-galactosamine [RHEA:20517]
Member: aldose 1-epimerase (EC 5.1.3.3). Genes: HCN44_004908 (A0A835CQ61), HCN44_001728 (A0A835CSM0)
  alpha-D-galactose = beta-D-galactose [RHEA:28675]
